A KEGG organism pathway
Organism: Acidiphilium multivorum (Prokaryotes > Bacteria > Alphaproteobacteria > Acidiphilium)
Derived from the reference map by orthology, which does not show that the pathway is active here.
Only part of this genome's gene assignments is listed here.

Genes:
  ribA (ACMV_31530): GTP cyclohydrolase II [K01497; EC 3.5.4.25]
  trpE (ACMV_12750): anthranilate synthase component I [K01657; EC 4.1.3.27]
  fadD (ACMV_02810): long-chain-fatty-acid---CoA ligase [K01897; EC 6.2.1.3]
  fadD (ACMV_12070): long-chain-fatty-acid---CoA ligase [K01897; EC 6.2.1.3]
  fadD (ACMV_12960): long-chain-fatty-acid---CoA ligase [K01897; EC 6.2.1.3]
  ACMV_08430: putative ABC transporter ATP-binding protein [K01996]
  ACMV_24470: putative ABC transporter ATP-binding protein [K01996]
  ACMV_32680: putative ABC transporter ATP-binding protein [K01996]
  ACMV_03910: branched-chain amino acid ABC transporter substrate-binding protein [K01999]
  ACMV_21070: putative ABC transporter substrate-binding protein [K01999]
  ACMV_34410: branched-chain amino acid ABC transporter substrate-binding protein [K01999]
  secA (ACMV_25010): preprotein translocase subunit SecA [K03070; EC 7.4.2.8]
  secB (ACMV_18350): preprotein translocase subunit SecB [K03071]
  secG (ACMV_12780): preprotein translocase subunit SecG [K03075]
  secY (ACMV_21700): preprotein translocase subunit SecY [K03076]
  ffh (ACMV_23990): signal recognition particle subunit SRP54 [K03106; EC 3.6.5.4]
  ftsY (ACMV_28160): fused signal recognition particle receptor [K03110]
  oxaA (ACMV_23860): YidC/Oxa1 family membrane protein insertase [K03217]
  hfq (ACMV_18070): host factor-I protein [K03666]
  trbL (ACMV_04330): type IV secretion system protein TrbL [K07344]
  trbL (ACMV_25970): type IV secretion system protein TrbL [K07344]
  ribD (ACMV_23660): diaminohydroxyphosphoribosylaminopyrimidine deaminase / 5-amino-6-(5-phosphoribosylamino)uracil reductase [K11752; EC 3.5.4.26, 1.1.1.193]
  trbJ (ACMV_04310): type IV secretion system protein TrbJ [K20266]
  trbJ (ACMV_25990): type IV secretion system protein TrbJ [K20266]
  trbB (ACMV_04270): type IV secretion system protein TrbB [K20527; EC 7.4.2.8]
  trbB (ACMV_26030): type IV secretion system protein TrbB [K20527; EC 7.4.2.8]
  trbC (ACMV_04280): type IV secretion system protein TrbC [K20528]
  trbC (ACMV_26020): type IV secretion system protein TrbC [K20528]
  trbE (ACMV_04300): type IV secretion system protein TrbE [K20530; EC 7.4.2.8]
  trbE (ACMV_26000): type IV secretion system protein TrbE [K20530; EC 7.4.2.8]
  trbF (ACMV_04340): type IV secretion system protein TrbF [K20531]
  trbF (ACMV_25960): type IV secretion system protein TrbF [K20531]
  trbG (ACMV_04350): type IV secretion system protein TrbG [K20532]
  trbG (ACMV_25950): type IV secretion system protein TrbG [K20532]
  trbI (ACMV_04360): type IV secretion system protein TrbI [K20533]
  trbI (ACMV_25940): type IV secretion system protein TrbI [K20533]

The pathway described above: Quorum sensing - Acidiphilium multivorum
KEGG pathway amv02024
Class: Cellular Processes > Cellular community - prokaryotes
